Gut microbiome atlas model msp_1999: One carbon pool by folate
Organism: unclassified ML615J-28 Tenericutes (metagenomic species pangenome msp_1999)
12 reactions.
The model file names no subsystems; reactions are grouped by the subsystem or pathway that their identifiers have in BiGG, VMH, KEGG or MetaCyc, so a group may be only a fragment of its pathway.

reaction | equation | compartment | EC | gene rule | PMID
5,6,7,8-Tetrahydrofolate:NAD+ oxidoreductase | NADH + H+ + Dihydrofolate => NAD + Tetrahydrofolate | cytosol | 1.5.1.3 | - | -
Formate:tetrahydrofolate ligase (ADP-forming) | ATP + Formate + Tetrahydrofolate => ADP + Phosphate + 10-Formyltetrahydrofolate | cytosol | 3.5.4.9, 6.3.4.3 | - | -
5,10-Methenyltetrahydrofolate 5-hydrolase(decyclizing) | H2O + 5-10-Methenyltetrahydrofolate <=> H+ + 10-Formyltetrahydrofolate | cytosol | 3.5.4.9, 6.3.4.3 | - | -
10-Formyltetrahydrofolate:L-methionyl-tRNA N-formyltransferase | 10-Formyltetrahydrofolate + L-Methionyl-tRNA => H+ + Tetrahydrofolate + N-Formylmethionyl-tRNA | cytosol | 2.1.2.9 | - | -
dihydrofolate reductase | 2 NADP + Tetrahydrofolate => 2 NADPH + 2 H+ + Folate | cytosol | 1.5.1.3 | - | -
5,6,7,8-Tetrahydrofolate:NAD+ oxidoreductase | 2 NAD + Tetrahydrofolate <=> 2 NADH + 2 H+ + Folate | cytosol | 1.5.1.3 | - | -
5,6,7,8-Tetrahydrofolate:NADP+ oxidoreductase | NADPH + H+ + Dihydrofolate => NADP + Tetrahydrofolate | cytosol | 1.5.1.3 | - | -
5,10-methylenetetrahydrofolate:NADP+ oxidoreductase | NADP + 5-10-Methylenetetrahydrofolate <=> NADPH + 5-10-Methenyltetrahydrofolate | cytosol | 1.5.1.5 | - | -
rxn03005 | H2O + 5-10-Methenyltetrahydrofolate + GAR => 2 H+ + Tetrahydrofolate + N-Formyl-GAR | cytosol | 2.1.2.2 | - | -
Dihydrofolate:NAD+ oxidoreductase | NAD + Dihydrofolate => NADH + H+ + Folate | cytosol | 1.5.1.3 | - | -
Dihydrofolate:NADP+ oxidoreductase | NADP + Dihydrofolate => NADPH + H+ + Folate | cytosol | 1.5.1.3 | - | -
5-methyltetrahydrofolate:NAD+ oxidoreductase | NADH + H+ + 5-10-Methylenetetrahydrofolate => NAD + 5-Methyltetrahydrofolate | cytosol | 1.5.1.20 | - | -